A KEGG organism pathway
Organism: eko
Derived from the reference map by orthology, which does not show that the pathway is active here.

## Reaction sequence 1
(1) D-Glyceraldehyde 3-phosphate + Pyruvate <=> 1-Deoxy-D-xylulose 5-phosphate. Pyruvate + D-Glyceraldehyde 3-phosphate <=> 1-Deoxy-D-xylulose 5-phosphate + CO2 (R05636, EC 2.2.1.7). Catalysed by 1-deoxy-D-xylulose-5-phosphate synthase: EKO11_3429.
(2) 1-Deoxy-D-xylulose 5-phosphate => 2-C-Methyl-D-erythritol 4-phosphate. 2-C-Methyl-D-erythritol 4-phosphate + NADP+ <=> 1-Deoxy-D-xylulose 5-phosphate + NADPH + H+ (R05688, EC 1.1.1.267). Catalysed by 1-deoxy-D-xylulose-5-phosphate reductoisomerase: EKO11_3745.
(3) 2-C-Methyl-D-erythritol 4-phosphate => 4-(Cytidine 5'-diphospho)-2-C-methyl-D-erythritol. 2-C-Methyl-D-erythritol 4-phosphate + CTP <=> 4-(Cytidine 5'-diphospho)-2-C-methyl-D-erythritol + Diphosphate (R05633, EC 2.7.7.60). Catalysed by 2-C-methyl-D-erythritol 4-phosphate cytidylyltransferase: EKO11_1022.
(4) 4-(Cytidine 5'-diphospho)-2-C-methyl-D-erythritol => 2-Phospho-4-(cytidine 5'-diphospho)-2-C-methyl-D-erythritol. 4-(Cytidine 5'-diphospho)-2-C-methyl-D-erythritol + ATP <=> 2-Phospho-4-(cytidine 5'-diphospho)-2-C-methyl-D-erythritol + ADP (R05634, EC 2.7.1.148). Catalysed by 4-diphosphocytidyl-2-C-methyl-D-erythritol kinase: EKO11_2646.
(5) 2-Phospho-4-(cytidine 5'-diphospho)-2-C-methyl-D-erythritol => 2-C-Methyl-D-erythritol 2,4-cyclodiphosphate. 2-Phospho-4-(cytidine 5'-diphospho)-2-C-methyl-D-erythritol <=> 2-C-Methyl-D-erythritol 2,4-cyclodiphosphate + CMP (R05637, EC 4.6.1.12). Catalysed by 2-C-methyl-D-erythritol 2,4-cyclodiphosphate synthase: EKO11_1023.
(6) 2-C-Methyl-D-erythritol 2,4-cyclodiphosphate => 1-Hydroxy-2-methyl-2-butenyl 4-diphosphate. 2-C-Methyl-D-erythritol 2,4-cyclodiphosphate + 2 Reduced ferredoxin <=> 1-Hydroxy-2-methyl-2-butenyl 4-diphosphate + H2O + 2 Oxidized ferredoxin (R08689, EC 1.17.7.1). Catalysed by (E)-4-hydroxy-3-methylbut-2-enyl-diphosphate synthase: EKO11_1218. Alternatively: 1-Hydroxy-2-methyl-2-butenyl 4-diphosphate + H2O + Oxidized flavodoxin <=> 2-C-Methyl-D-erythritol 2,4-cyclodiphosphate + Reduced flavodoxin (R10859, EC 1.17.7.3). Catalysed by (E)-4-hydroxy-3-methylbut-2-enyl-diphosphate synthase: EKO11_1218.
(7) 1-Hydroxy-2-methyl-2-butenyl 4-diphosphate => Isopentenyl diphosphate. 1-Hydroxy-2-methyl-2-butenyl 4-diphosphate + 2 Reduced ferredoxin + 2 H+ <=> Isopentenyl diphosphate + 2 Oxidized ferredoxin + H2O (R05884, EC 1.17.7.4). Catalysed by 4-hydroxy-3-methylbut-2-en-1-yl diphosphate reductase: EKO11_3884.
(8) Isopentenyl diphosphate <=> Dimethylallyl diphosphate (R01123, EC 5.3.3.2). Catalysed by isopentenyl-diphosphate Delta-isomerase: EKO11_0842.

## Reaction sequence 2 (genes listed for only part of it)
(1) Dimethylallyl diphosphate + Isopentenyl diphosphate => Geranyl diphosphate. Dimethylallyl diphosphate + Isopentenyl diphosphate <=> Diphosphate + Geranyl diphosphate (R01658, EC 2.5.1.1). Catalysed by farnesyl diphosphate synthase: EKO11_3428.
(2) Geranyl diphosphate + Isopentenyl diphosphate => trans,trans-Farnesyl diphosphate. Geranyl diphosphate + Isopentenyl diphosphate <=> Diphosphate + trans,trans-Farnesyl diphosphate (R02003, EC 2.5.1.10). Catalysed by farnesyl diphosphate synthase: EKO11_3428.
(3) trans,trans-Farnesyl diphosphate + Isopentenyl diphosphate => Geranylgeranyl diphosphate. Reaction R02061. No gene is listed for this step.

## Further reactions
Acetyl-CoA <=> Acetoacetyl-CoA. 2 Acetyl-CoA <=> CoA + Acetoacetyl-CoA (R00238, EC 2.3.1.9). Catalysed by acetyl-CoA C-acetyltransferase: EKO11_0896.
trans-Anhydromevalonate 5-phosphate => Isopentenyl phosphate. trans-Anhydromevalonate 5-phosphate <=> Isopentenyl phosphate + CO2 (R12895, EC 4.1.1.126). Catalysed by flavin prenyltransferase: EKO11_1454, EKO11_1030.
1-Hydroxy-2-methyl-2-butenyl 4-diphosphate => Dimethylallyl diphosphate. Dimethylallyl diphosphate + 2 Oxidized ferredoxin + H2O <=> 1-Hydroxy-2-methyl-2-butenyl 4-diphosphate + 2 Reduced ferredoxin + 2 H+ (R08210, EC 1.17.7.4). Catalysed by 4-hydroxy-3-methylbut-2-en-1-yl diphosphate reductase: EKO11_3884.
trans,trans-Farnesyl diphosphate => di-trans,poly-cis-Undecaprenyl diphosphate. trans,trans-Farnesyl diphosphate + 8 Isopentenyl diphosphate <=> di-trans,poly-cis-Undecaprenyl diphosphate + 8 Diphosphate (R06447, EC 2.5.1.31). Catalysed by undecaprenyl diphosphate synthase: EKO11_3744.
trans,trans-Farnesyl diphosphate => all-trans-Octaprenyl diphosphate. trans,trans-Farnesyl diphosphate + 5 Isopentenyl diphosphate <=> all-trans-Octaprenyl diphosphate + 5 Diphosphate (R09248, EC 2.5.1.90). Catalysed by octaprenyl-diphosphate synthase: EKO11_0531.

## Compounds on the reference map, across all species
Pyruvate; Acetyl-CoA; D-Glyceraldehyde 3-phosphate; Isopentenyl diphosphate; Dimethylallyl diphosphate; Acetoacetyl-CoA; Geranyl diphosphate; Geranylgeranyl diphosphate; (S)-3-Hydroxy-3-methylglutaryl-CoA; (R)-Mevalonate; trans,trans-Farnesyl diphosphate; (R)-5-Phosphomevalonate; (2E,6E)-Farnesol; (R)-5-Diphosphomevalonate; all-trans-Hexaprenyl diphosphate; cis-1,4-Polyisoprene; 2-trans,6-trans-Farnesal; all-trans-Nonaprenyl diphosphate; all-trans-Octaprenyl diphosphate; all-trans-Heptaprenyl diphosphate; Protein C-terminal S-farnesyl-L-cysteine; di-trans,poly-cis-Undecaprenyl diphosphate; Protein C-terminal S-farnesyl-L-cysteine methyl ester; Phytyl diphosphate; ditrans,polycis-Polyprenyl diphosphate; Polyprenol; 2-C-Methyl-D-erythritol 4-phosphate; 4-(Cytidine 5'-diphospho)-2-C-methyl-D-erythritol; 2-Phospho-4-(cytidine 5'-diphospho)-2-C-methyl-D-erythritol; 1-Deoxy-D-xylulose 5-phosphate; 2-C-Methyl-D-erythritol 2,4-cyclodiphosphate; 1-Hydroxy-2-methyl-2-butenyl 4-diphosphate; Isoprene; 2-cis,6-trans-Farnesyl diphosphate; all-trans-Decaprenyl diphosphate; trans,octacis-Decaprenyl diphosphate; Farnesylcysteine; 2-cis,6-cis-Farnesyl diphosphate; tritrans,heptacis-Undecaprenyl diphosphate; trans,polycis-Polyprenyl diphosphate; S-Farnesyl protein; trans,trans-Farnesyl phosphate; Isopentenyl phosphate; (R)-Mevalonate 3-phosphate; (R)-Mevalonate 3,5-bisphosphate; trans-Anhydromevalonate 5-phosphate

Name of this pathway: Terpenoid backbone biosynthesis - eko
KEGG pathway eko00900
Class: Metabolism > Metabolism of terpenoids and polyketides

Terpenoids, also known as isoprenoids, are a large class of natural products consisting of isoprene (C5) units. There are two biosynthetic pathways, the mevalonate pathway and the non-mevalonate pathway or the MEP/DOXP pathway, for the terpenoid building blocks: isopentenyl diphosphate (IPP) and dimethylallyl diphosphate (DMAPP). The action of prenyltransferases then generates higher-order building blocks: geranyl diphosphate (GPP), farsenyl diphosphate (FPP), and geranylgeranyl diphosphate (GGPP), which are the precursors of monoterpenoids (C10), sesquiterpenoids (C15), and diterpenoids (C20), respectively. Condensation of these building blocks gives rise to the precursors of sterols (C30) and carotenoids (C40). The MEP/DOXP pathway is absent in higher animals and fungi, but in green plants the MEP/DOXP and mevalonate pathways co-exist in separate cellular compartments. The MEP/DOXP pathway, operating in the plastids, is responsible for the formation of essential oil monoterpenes and linalyl acetate, some sesquiterpenes, diterpenes, and carotenoids and phytol. The mevalonate pathway, operating in the cytosol, gives rise to triterpenes, sterols, and most sesquiterpenes.

## Modules complete in this genome
C10-C20 isoprenoid biosynthesis, bacteria (M00364)
C5 isoprenoid biosynthesis, non-mevalonate pathway (M00096)

## Related pathways
Glycolysis / Gluconeogenesis; Ubiquinone and other terpenoid-quinone biosynthesis; Cysteine and methionine metabolism
